Organism: Catenisphaera adipataccumulans. Proteins placed by automatic annotation (unreviewed entries).

Sub-pathway: D-glyceraldehyde 3-phosphate and glycerone phosphate from D-tagatose 6-phosphate
Step 1 of 2: tagatose-6-phosphate kinase (EC 2.7.1.144). Genes: HNQ47_000837 (A0A7W8CWC0), HNQ47_000767 (A0A7W8CYG3)
  D-tagatofuranose 6-phosphate + ATP = D-tagatofuranose 1,6-bisphosphate + ADP + H(+) [RHEA:12420]

Pathway: D-tagatose 6-phosphate degradation (carbohydrate metabolism) in Catenisphaera adipataccumulans.
